UDP-N-acetyl-alpha-D-glucosamine biosynthesis in Hydrococcus rivularis NIES-593

Class: Nucleotide-sugar biosynthesis. Proteins placed by automatic annotation (unreviewed entries).

Sub-pathway: UDP-N-acetyl-alpha-D-glucosamine from N-acetyl-alpha-D-glucosamine 1-phosphate
Step 1 of 1: UDP-N-acetylglucosamine diphosphorylase (EC 2.7.7.23); glucosamine-1-phosphate N-acetyltransferase (EC 2.3.1.157). Genes: glmU (NIES593_11795, A0A1U7HGY9)
  N-acetyl-alpha-D-glucosamine 1-phosphate + UTP + H(+) = UDP-N-acetyl-alpha-D-glucosamine + diphosphate [RHEA:13509]
  alpha-D-glucosamine 1-phosphate + acetyl-CoA = N-acetyl-alpha-D-glucosamine 1-phosphate + CoA + H(+) [RHEA:13725]
